Glycolysis in Boudabousia tangfeifanii VUL4 3

Genome GCF_001856685.1 (Actinomycetota); 10 of 18 orthologous groups present.

- Pgi, Glucose-6-phosphate isomerase (COG0166; EC 5.3.1.9): BK816_RS06680 (WP_071164476.1, 555 aa)
- PfkA, 6-phosphofructokinase, ATP- or PPi-dependent (COG0205; EC 2.7.1.11;EC 2.7.1.90): BK816_RS04780 (WP_071164155.1, 409 aa), BK816_RS09630 (WP_257786290.1, 855 aa)
- RbsK, 6-phosphofructokinase, ribokinase family (COG0524; EC 2.7.1.11): BK816_RS03175 (WP_071163882.1, 314 aa), BK816_RS04050 (WP_071164036.1, 368 aa), BK816_RS05830 (WP_071164336.1, 329 aa)
- Fba, Fructose bisphosphate aldolase, class II (COG0191; EC 4.1.2.13): BK816_RS04990 (WP_071164193.1, 278 aa), BK816_RS07355 (WP_071164593.1, 340 aa)
- TpiA, Triosephosphate isomerase (COG0149; EC 5.3.1.1): BK816_RS04220 (WP_071164063.1, 258 aa)
- GapA, Glyceraldehyde-3-phosphate dehydrogenase (COG0057; EC 1.2.1.12): BK816_RS04210 (WP_071164061.1, 334 aa)
- Pgk, 3-phosphoglycerate kinase (COG0126; EC 2.7.2.3): BK816_RS04215 (WP_071164062.1, 396 aa)
- GpmA, Phosphoglycerate mutase, BPG-dependent (COG0588; EC 5.4.2.11): BK816_RS08385 (WP_071164755.1, 245 aa)
- Eno, Enolase (COG0148; EC 4.2.1.11): BK816_RS06365 (WP_071164423.1, 428 aa)
- PykF, Pyruvate kinase (COG0469; EC 2.7.1.40): BK816_RS03990 (WP_071164025.1, 475 aa)
Not found in this genome: Glk (COG0837), Hxk (COG5026), OxdD (COG2140), Pfk2 (COG4809), Fba1 (COG3588), FbaB (COG1830), GpmI (COG0696), ApgM (COG3635)
